Fatty acid biosynthesis in Moheibacter lacus

Class: Lipid metabolism. Proteins placed by automatic annotation (unreviewed entries).

Member: beta-ketoacyl-[acyl-carrier-protein] synthase III (EC 2.3.1.180). Genes: fabH (HU137_09975, A0A838ZSY6)
  malonyl-[ACP] + acetyl-CoA + H(+) = 3-oxobutanoyl-[ACP] + CO2 + CoA [RHEA:12080]
Member: 3-oxoacyl-[acyl-carrier-protein] reductase (EC 1.1.1.100). Genes: fabG (HU137_00965, A0A838ZMN1)
  a (3R)-hydroxyacyl-[ACP] + NADP(+) = a 3-oxoacyl-[ACP] + NADPH + H(+) [RHEA:17397]
Member: beta-ketoacyl-[acyl-carrier-protein] synthase I (EC 2.3.1.41); beta-ketoacyl-[acyl-carrier-protein] synthase II (EC 2.3.1.179). Genes: fabF (HU137_02600, A0A838ZM55)
  a fatty acyl-[ACP] + malonyl-[ACP] + H(+) = a 3-oxoacyl-[ACP] + holo-[ACP] + CO2 [RHEA:22836]
  (9Z)-hexadecenoyl-[ACP] + malonyl-[ACP] + H(+) = 3-oxo-(11Z)-octadecenoyl-[ACP] + holo-[ACP] + CO2 [RHEA:55040]
Other members. Genes: acpP (HU137_02605, A0A838ZN89), accB (HU137_07240, A0A838ZS14)
